CTP biosynthesis via salvage pathway in Flavobacterium succinicans

Class: Pyrimidine metabolism. Proteins placed by automatic annotation (unreviewed entries).

Sub-pathway: CTP from cytidine
Step 1 of 3: uridine/cytidine kinase (EC 2.7.1.48). Genes: udk (FLB_06750, A0A199XTS3), SAMN05444143_10949 (A0A1I4XN53)
  cytidine + ATP = CMP + ADP + H(+) [RHEA:24674]
  uridine + ATP = UMP + ADP + H(+) [RHEA:16825]
